EMBL GEMs Carnobacterium jeotgali MS3: Transport, Outer Membrane
Organism: Carnobacterium jeotgali MS3
6 reactions and 2 genes.
The model file names no subsystems; reactions are grouped by the subsystem or pathway that their identifiers have in BiGG, VMH, KEGG or MetaCyc, so a group may be only a fragment of its pathway.

- 2-Oxobutanoate [extracellular space] ⇌ 2-Oxobutanoate [periplasm]. 2-oxobutanoate transport via diffusion (extracellular to periplasm), encoded by WP_035050592.1.
- 3-Methylbutanoic acid [extracellular space] ⇌ 3-Methylbutanoic acid [periplasm]. 3-methylbutanoic acid transport via diffusion (extracellular to periplasm), encoded by WP_035050592.1.
- Adenosine [extracellular space] ⇌ Adenosine [periplasm]. Adenosine transport via diffusion (extracellular to periplasm), no gene assigned.
- Guanine [extracellular space] ⇌ Guanine [periplasm]. Guanine transport via diffusion (extracellular to periplasm), encoded by WP_035050592.1.
- 4-Hydroxyphenylacetate [extracellular space] ⇌ 4-Hydroxyphenylacetate [periplasm]. 4-hydroxyphenylacetate transport via diffusion (extracellular to periplasm), encoded by WP_029277776.1.
- Toluene [extracellular space] ⇌ Toluene [periplasm]. Toluene  outer membrane porin transport, encoded by WP_035050592.1.